A KEGG organism pathway
Organism: Aliarcobacter cibarius (Prokaryotes > Bacteria > Campylobacterota > Aliarcobacter)
Derived from the reference map by orthology, which does not show that the pathway is active here.

[Reaction sequence 1 (genes listed for only part of it)]
1. CO2 + D-Ribulose 1,5-bisphosphate => 3-Phospho-D-glycerate. Reaction R00024. No gene is listed for this step.
2. 3-Phospho-D-glycerate => 3-Phospho-D-glyceroyl phosphate. ATP + 3-Phospho-D-glycerate <=> ADP + 3-Phospho-D-glyceroyl phosphate (R01512, EC 2.7.2.3). Catalysed by phosphoglycerate kinase: pgk (ACBT_0440).
3. 3-Phospho-D-glyceroyl phosphate => D-Glyceraldehyde 3-phosphate. D-Glyceraldehyde 3-phosphate + Orthophosphate + NAD+ <=> 3-Phospho-D-glyceroyl phosphate + NADH + H+ (R01061, EC 1.2.1.12). Catalysed by glyceraldehyde 3-phosphate dehydrogenase (phosphorylating): gapA (ACBT_0439), ACBT_2130.
4. D-Glyceraldehyde 3-phosphate <=> Glycerone phosphate (R01015, EC 5.3.1.1). Catalysed by triosephosphate isomerase (TIM): tpiA (ACBT_0441).
5. D-Glyceraldehyde 3-phosphate + Glycerone phosphate => D-Fructose 1,6-bisphosphate. D-Fructose 1,6-bisphosphate <=> Glycerone phosphate + D-Glyceraldehyde 3-phosphate (R01068, EC 4.1.2.13). Catalysed by fructose-bisphosphate aldolase, class II: fbaA (ACBT_1857).
6. D-Fructose 1,6-bisphosphate => D-Fructose 6-phosphate. D-Fructose 1,6-bisphosphate + H2O <=> D-Fructose 6-phosphate + Orthophosphate (R00762, EC 3.1.3.11). Catalysed by fructose-1,6-bisphosphatase I: fbp (ACBT_1321).
7. D-Fructose 6-phosphate + D-Glyceraldehyde 3-phosphate <=> D-Erythrose 4-phosphate + D-Xylulose 5-phosphate (R01067, EC 2.2.1.1). Catalysed by transketolase: tkt (ACBT_2046).
8. D-Erythrose 4-phosphate + Glycerone phosphate => Sedoheptulose 1,7-bisphosphate. Sedoheptulose 1,7-bisphosphate <=> Glycerone phosphate + D-Erythrose 4-phosphate (R01829, EC 4.1.2.13). Catalysed by fructose-bisphosphate aldolase, class II: fbaA.
9. From the product of step 7: D-Erythrose 4-phosphate + D-Fructose 6-phosphate => Sedoheptulose 7-phosphate + D-Glyceraldehyde 3-phosphate. Sedoheptulose 7-phosphate + D-Glyceraldehyde 3-phosphate <=> D-Erythrose 4-phosphate + D-Fructose 6-phosphate (R08575, EC 2.2.1.2). Catalysed by transaldolase: tal (ACBT_2014).
10. From the product of step 8: Sedoheptulose 1,7-bisphosphate => Sedoheptulose 7-phosphate. Reaction R01845. No gene is listed for this step.
11. Sedoheptulose 7-phosphate + D-Glyceraldehyde 3-phosphate <=> D-Ribose 5-phosphate + D-Xylulose 5-phosphate (R01641, EC 2.2.1.1). Catalysed by transketolase: tkt.
12. D-Ribose 5-phosphate <=> D-Ribulose 5-phosphate (R01056, EC 5.3.1.6). Catalysed by ribose 5-phosphate isomerase B: rpiB (ACBT_1675).
13. From the product of step 11: D-Xylulose 5-phosphate => D-Ribulose 5-phosphate. D-Ribulose 5-phosphate <=> D-Xylulose 5-phosphate (R01529, EC 5.1.3.1). Catalysed by ribulose-phosphate 3-epimerase: rpe (ACBT_1452).
14. D-Ribulose 5-phosphate => D-Ribulose 1,5-bisphosphate. Reaction R01523. No gene is listed for this step.

[Further reactions]
* Oxaloacetate => (S)-Malate. (S)-Malate + NAD+ <=> Oxaloacetate + NADH + H+ (R00342, EC 1.1.1.37). Catalysed by malate dehydrogenase: mdh (ACBT_1343).
* Oxaloacetate => Phosphoenolpyruvate. ATP + Oxaloacetate <=> ADP + Phosphoenolpyruvate + CO2 (R00341, EC 4.1.1.49). Catalysed by phosphoenolpyruvate carboxykinase (ATP): pckA (ACBT_1326).

Name of this pathway: Carbon fixation in photosynthetic organisms - Aliarcobacter cibarius
KEGG pathway acib00710
Class: Metabolism > Energy metabolism
